Phosphatidylserine biosynthesis in Temnothorax longispinosus

Class: Phospholipid metabolism. Proteins placed by automatic annotation (unreviewed entries).

Member: L-serine-phosphatidylethanolamine phosphatidyltransferase (EC 2.7.8.29). Genes: DBV15_03724 (A0A4S2KE84)
  a 1,2-diacyl-sn-glycero-3-phosphoethanolamine + L-serine = a 1,2-diacyl-sn-glycero-3-phospho-L-serine + ethanolamine [RHEA:27606]
